Organism: Arachis ipaensis
Source: PlantRegMap
Method: promoter scan with the factor's binding motif, no further support

Genes with the motif in their promoter (285):
Araip.01CXT, Araip.03QGA, Araip.09GVV, Araip.0J9BI, Araip.0L4R4, Araip.0MF68, Araip.0MQ1C, Araip.0WL30, Araip.0X6EP, Araip.10ZIY, Araip.13EJX, Araip.168FZ, Araip.16X6B, Araip.17KGH, Araip.18QQE, Araip.1BA77, Araip.1JT8A, Araip.23X2M, Araip.25APZ, Araip.2955M, Araip.2FM8Y, Araip.2HX98, Araip.2K06N, Araip.31CR0, Araip.32AKQ,
Araip.3F9PG, Araip.3H7G0, Araip.4298M, Araip.42WX7, Araip.43A8H, Araip.4549C, Araip.4DN6E, Araip.4E761, Araip.4I0IC, Araip.4I30J, Araip.4P5MP, Araip.4S6TB, Araip.4V7Z7, Araip.4W8TG, Araip.50B5X, Araip.57ATY, Araip.59C16, Araip.5E4A4, Araip.62MB6, Araip.64V16, Araip.65AIV, Araip.6726P, Araip.67QDW, Araip.6E8KI, Araip.6ER22,
Araip.6YD6V, Araip.70PT3, Araip.74WX2, Araip.77WL6, Araip.79KXN, Araip.7J5ZQ, Araip.7M0AS, Araip.7UA6C, Araip.7WS9N, Araip.8H7R5, Araip.8JJ8B, Araip.8L6GV, Araip.8N9TN, Araip.8NG8T, Araip.8S748, Araip.8SF2B, Araip.8YM6R, Araip.9D9GU, Araip.9FP5Z, Araip.9HW4M, Araip.9P3KM, Araip.9P522, Araip.9PC2H, Araip.A2DKM, Araip.A73I2,
Araip.A81A1, Araip.AH33F, Araip.AI00G, Araip.AK0DQ, Araip.AK89X, Araip.AV4TD, Araip.B4KI0, Araip.B6F41, Araip.BB6MX, Araip.BGK69, Araip.BM9Y9, Araip.C3VLM, Araip.C4GAT, Araip.C74Q8, Araip.C793Z, Araip.C7I2V, Araip.CD2TQ, Araip.CDG6E, Araip.CL9QU, Araip.D19YB, Araip.D3NXV, Araip.D44CN, Araip.DAG6U, Araip.DB3YG, Araip.DR6QY,
Araip.E035B, Araip.E1DFT, Araip.E3MEN, Araip.E44JL, Araip.E4JIB, Araip.EGQ9J, Araip.EKC8G, Araip.F1TTK, Araip.F3NWG, Araip.F59A9, Araip.F5YDV, Araip.F7JCZ, Araip.F7SCR, Araip.F9W15, Araip.FV0SJ, Araip.FW8RP, Araip.FX9QA, Araip.G2LYR, Araip.G3H57, Araip.G6RF9, Araip.GDB1C, Araip.GFC8K, Araip.GG80A, Araip.GZ5CH, Araip.H1RCH,
Araip.H7QKA, Araip.H8Y66, Araip.H951X, Araip.HK1HU, Araip.HKC64, Araip.HLH7K, Araip.HNS14, Araip.HP125, Araip.HS70H, Araip.HYS4G, Araip.HYU7E, Araip.I0L4J, Araip.I0QD1, Araip.I1C79, Araip.I49B9, Araip.I4Y3K, Araip.I8JV5, Araip.IDF2B, Araip.IG31N, Araip.IG434, Araip.IPD6U, Araip.IY75V, Araip.IZQ8N, Araip.J736G, Araip.JEI3K,
Araip.JG7DU, Araip.JVJ09, Araip.K0DAI, Araip.K0K66, Araip.K19Z8, Araip.KTA3I, Araip.KX8L4, Araip.L0TFD, Araip.L3CVT, Araip.L51JR, Araip.L9LEV, Araip.LAN0P, Araip.LD6G8, Araip.LD7F4, Araip.LF87I, Araip.LI1DI, Araip.LNZ5T, Araip.LXM2D, Araip.LYY2P, Araip.LZN21, Araip.M22K3, Araip.M2G59, Araip.ME6WT, Araip.MR0T1, Araip.MVX43,
Araip.MYZ0C, Araip.N0INT, Araip.N2KLT, Araip.N3HNT, Araip.N3QJQ, Araip.N63KR, Araip.N7G9C, Araip.ND9DT, Araip.NF8W0, Araip.NQ471, Araip.P4E2D, Araip.P5P82, Araip.PBF7Z, Araip.PF7MG, Araip.PG39S, Araip.PI28L, Araip.PK4KZ, Araip.PP9QH, Araip.PTQ1W, Araip.Q0DVG, Araip.Q3VEF, Araip.Q58LJ, Araip.Q6QN5, Araip.Q7KAL, Araip.QY8DB,
Araip.R1LY9, Araip.R2KG3, Araip.R337E, Araip.RA8ZY, Araip.RBS2M, Araip.RGR92, Araip.RIH4L, Araip.RL3D3, Araip.RM081, Araip.RP92R, Araip.RR1YI, Araip.RW9KD, Araip.S1WW0, Araip.S44X0, Araip.S54LE, Araip.SC81T, Araip.SCT4C, Araip.SGX0M, Araip.SPY8U, Araip.T11WV, Araip.T1TVM, Araip.T3DRG, Araip.T4LYM, Araip.T9BHU, Araip.T9QRQ,
Araip.T9RSC, Araip.TDM9U, Araip.TGY5S, Araip.TIN74, Araip.TJ4MC, Araip.TPP6F, Araip.TW1RA, Araip.TYB0K, Araip.U5PKP, Araip.U70G7, Araip.U75P9, Araip.U7HDR, Araip.UDU9G, Araip.UKK38, Araip.UQJ35, Araip.V4SPV, Araip.V6PUW, Araip.V6TUN, Araip.V8S0S, Araip.V91WA, Araip.VCC41, Araip.VE6EG, Araip.VE74P, Araip.VF4EA, Araip.VQR9X,
Araip.VQV8F, Araip.VW283, Araip.W0W4V, Araip.W11BN, Araip.W4FSU, Araip.W4RXR, Araip.W5GFH, Araip.W817P, Araip.WCB4Z, Araip.WUV4J, Araip.X0TV2, Araip.X2E6L, Araip.X2QIF, Araip.X7F2B, Araip.X7P53, Araip.XF76V, Araip.XJI8M, Araip.XMR3B, Araip.XS0WA, Araip.XZL6V, Araip.Y0JCZ, Araip.Y3PFM, Araip.Y8UKE, Araip.Y9RQ5, Araip.YBU7P,
Araip.YD4UT, Araip.YD5YD, Araip.YG8RE, Araip.YZ8FQ, Araip.ZHF3G, Araip.ZJ40R, Araip.ZKU88, Araip.ZQQ7K, Araip.ZSL68, Araip.ZVI5A

Regulon: Araip.HU9DW targets
